ROS detoxification in Schlesneria paludicola DSM 18645
Subsystem of AGORA2 Schlesneria paludicola DSM 18645, a genome-scale metabolic model of Schlesneria paludicola DSM 18645, version 2.01. It holds 3 reactions and 6 genes.

1. Superoxide Dismutase, EC 1.15.1.1
   2 H+ + 2 superoxide → Hydrogen peroxide + O2  (cytosol)
   Genes: g.24393.CDS.3463

2. hydrogen peroxide reductase (thioredoxin), EC 1.11.1.7
   Hydrogen peroxide + Reduced thioredoxin → 2 H2O + Oxidized thioredoxin  (cytosol)
   Genes: g.24393.CDS.4972 or g.24393.CDS.5975

3. Hydrogen-Peroxide:Hydrogen-Peroxide Oxidoreductase Ec:1.11.1.6
   2 Hydrogen peroxide → 2 H2O + O2  (cytosol)
   Genes: (g.24393.CDS.7775 or g.24393.CDS.3493 or g.24393.CDS.4531) or (g.24393.CDS.7775 or g.24393.CDS.3493 or g.24393.CDS.4531)